A KEGG organism pathway
Organism: Methanobacterium aridiramus (Prokaryotes > Archaea > Methanobacteriota > Methanobacterium)
Genes are placed on KEGG's reference pathway by orthology. The organism may not use every step.
Only part of this genome's gene assignments is listed here.

[Reaction sequence 1]
1) Pyruvate => (S)-2-Acetolactate. (S)-2-Acetolactate + CO2 <=> 2 Pyruvate (R00226, EC 2.2.1.6). Catalysed by acetolactate synthase I/II/III large subunit: FGU46_07565; acetolactate synthase I/III small subunit: ilvN (FGU46_04980).
2) (S)-2-Acetolactate <=> 3-Hydroxy-3-methyl-2-oxobutanoic acid (R05071, EC 1.1.1.86). Catalysed by ketol-acid reductoisomerase: ilvC (FGU46_04985).
3) 3-Hydroxy-3-methyl-2-oxobutanoic acid <=> (R)-2,3-Dihydroxy-3-methylbutanoate. (R)-2,3-Dihydroxy-3-methylbutanoate + NADP+ <=> 3-Hydroxy-3-methyl-2-oxobutanoic acid + NADPH + H+ (R04440, EC 1.1.1.86). Catalysed by ketol-acid reductoisomerase: ilvC.
  Alternative to steps 2-3: (S)-2-Acetolactate => (R)-2,3-Dihydroxy-3-methylbutanoate. (R)-2,3-Dihydroxy-3-methylbutanoate + NADP+ <=> (S)-2-Acetolactate + NADPH + H+ (R04439, EC 1.1.1.86). Catalysed by ketol-acid reductoisomerase: ilvC.
4) (R)-2,3-Dihydroxy-3-methylbutanoate => 3-Methyl-2-oxobutanoic acid. (R)-2,3-Dihydroxy-3-methylbutanoate <=> 3-Methyl-2-oxobutanoic acid + H2O (R04441, EC 4.2.1.9). Catalysed by dihydroxy-acid dehydratase: ilvD (FGU46_04945).
5) 3-Methyl-2-oxobutanoic acid => L-Valine. L-Valine + 2-Oxoglutarate <=> 3-Methyl-2-oxobutanoic acid + L-Glutamate (R01214, EC 2.6.1.42). Catalysed by branched-chain amino acid aminotransferase: ilvE (FGU46_05020).
6) New starting compound: 2-Oxobutanoate => (S)-2-Aceto-2-hydroxybutanoate. Pyruvate + 2-Oxobutanoate <=> (S)-2-Aceto-2-hydroxybutanoate + CO2 (R08648, EC 2.2.1.6). Catalysed by acetolactate synthase I/II/III large subunit: FGU46_07565; acetolactate synthase I/III small subunit: ilvN.
7) (S)-2-Aceto-2-hydroxybutanoate <=> (R)-3-Hydroxy-3-methyl-2-oxopentanoate (R05069, EC 1.1.1.86). Catalysed by ketol-acid reductoisomerase: ilvC.
8) (R)-3-Hydroxy-3-methyl-2-oxopentanoate <=> (R)-2,3-Dihydroxy-3-methylpentanoate. (R)-2,3-Dihydroxy-3-methylpentanoate + NADP+ <=> (R)-3-Hydroxy-3-methyl-2-oxopentanoate + NADPH + H+ (R05068, EC 1.1.1.86). Catalysed by ketol-acid reductoisomerase: ilvC.
9) (R)-2,3-Dihydroxy-3-methylpentanoate => (S)-3-Methyl-2-oxopentanoic acid. (R)-2,3-Dihydroxy-3-methylpentanoate <=> (S)-3-Methyl-2-oxopentanoic acid + H2O (R05070, EC 4.2.1.9). Catalysed by dihydroxy-acid dehydratase: ilvD.
10) (S)-3-Methyl-2-oxopentanoic acid => L-Isoleucine. L-Isoleucine + 2-Oxoglutarate <=> (S)-3-Methyl-2-oxopentanoic acid + L-Glutamate (R02199, EC 2.6.1.42). Catalysed by branched-chain amino acid aminotransferase: ilvE.

[Reaction sequence 2 (genes listed for only part of it)]
1) Pyruvate => (R)-2-Methylmalate. Reaction R07399.
2) (R)-2-Methylmalate => 2-Methylmaleate. (R)-2-Methylmalate <=> 2-Methylmaleate + H2O (R03896, EC 4.2.1.35). Catalysed by 3-isopropylmalate/(R)-2-methylmalate dehydratase small subunit: FGU46_05405.
3) 2-Methylmaleate => D-erythro-3-Methylmalate. 2-Methylmaleate + H2O <=> D-erythro-3-Methylmalate (R03898, EC 4.2.1.35). Catalysed by 3-isopropylmalate/(R)-2-methylmalate dehydratase small subunit: FGU46_05405.
4) D-erythro-3-Methylmalate => 2-Oxobutanoate. 2-Oxobutanoate + CO2 + NADH + H+ <=> D-erythro-3-Methylmalate + NAD+ (R00994, EC 1.1.1.85). Catalysed by 3-isopropylmalate dehydrogenase: FGU46_05410.

[Reaction sequence 3 (genes listed for only part of it)]
1) 3-Methyl-2-oxobutanoic acid + Acetyl-CoA => alpha-Isopropylmalate. Reaction R01213.
2) alpha-Isopropylmalate <=> (2R,3S)-3-Isopropylmalate. alpha-Isopropylmalate <=> 2-Isopropylmaleate + H2O (R03968, EC 4.2.1.33). Catalysed by 3-isopropylmalate/(R)-2-methylmalate dehydratase small subunit: FGU46_05405. Then: (2R,3S)-3-Isopropylmalate <=> 2-Isopropylmaleate + H2O (R04001, EC 4.2.1.33). Catalysed by 3-isopropylmalate/(R)-2-methylmalate dehydratase small subunit: FGU46_05405.
3) (2R,3S)-3-Isopropylmalate => 4-Methyl-2-oxopentanoate. (2R,3S)-3-Isopropylmalate + NAD+ <=> (2S)-2-Isopropyl-3-oxosuccinate + NADH + H+ (R04426, EC 1.1.1.85). Catalysed by 3-isopropylmalate dehydrogenase: FGU46_05410. Then: 4-Methyl-2-oxopentanoate + CO2 <=> (2S)-2-Isopropyl-3-oxosuccinate (R01652). Non-enzymatic.

[Further reactions]
  L-Leucine <=> 4-Methyl-2-oxopentanoate. L-Leucine + 2-Oxoglutarate <=> 4-Methyl-2-oxopentanoate + L-Glutamate (R01090, EC 2.6.1.42). Catalysed by branched-chain amino acid aminotransferase: ilvE.

The pathway described above: Valine, leucine and isoleucine biosynthesis - Methanobacterium aridiramus
KEGG pathway mrid00290
Class: Metabolism > Amino acid metabolism

[Modules complete in this genome]
  Valine/isoleucine biosynthesis, pyruvate => valine / 2-oxobutanoate => isoleucine (M00019)
  Isoleucine biosynthesis, pyruvate => 2-oxobutanoate (M00535)
  Leucine biosynthesis, 2-oxoisovalerate => 2-oxoisocaproate (M00432)
